One subsystem of 1852372.3 (emmamglass/ProbioticsAndWomensHealth), a genome-scale metabolic model of Varibaculum massiliense: 6 reactions and 9 genes.
The model file names no subsystems; reactions are grouped by the subsystem or pathway that their identifiers have in BiGG, VMH, KEGG or MetaCyc, so a group may be only a fragment of its pathway.
The model names genes by KEGG entries, such as amy:ADJ76_02080. These are probably homologs, not this organism's own genes.

- UDP-N-acetylmuramoyl-L-alanyl-D-glutamyl-L-lysine + ATP + Ala-Ala <-> UDP-N-acetylmuramoyl-L-alanyl-D-glutamyl-L-lysyl-D-alanyl-D-alanine + ADP + Phosphate + H+ in the cytosol. Udp-N-Acetylmuramoyl-L-Alanyl-D-Glutamyl-L-Lysine:Alanyl-D-Alanine Ligase (Adp-Forming) (EC 6.3.2.10), encoded by amy:ADJ76_02080 or hmo:HM1_1592 or thu:AC731_011185.
- Bactoprenyl diphosphate + H2O -> Phosphate + 2 H+ + Undecaprenylphosphate in the cytosol. Undecaprenyl-diphosphate phosphohydrolase (EC 3.6.1.27), encoded by avu:BK816_03940 or avc:NCTC10951_01946 or psed:DM292_00360.
- UDPMurAc(oyl-L-Ala-D-gamma-Glu-L-Lys-D-Ala-D-Ala) + Undecaprenylphosphate <-> MurAc(oyl-L-Ala-D-gamma-Glu-L-Lys-D-Ala-D-Ala)-diphospho- undecaprenol + UMP in the cytosol. Udpmurac(Oyl-L-Ala-D-Gamma-Glu-L-Lys-D-Ala-D-Ala):Undecaprenyl-Phosphate Phospho-N-Acetylmuramoyl-Pentapeptide-Transferase (EC 2.7.8.13), encoded by bcv:Bcav_2413.
- Undecaprenylphosphate + UDP-N-acetylmuramoyl-L-alanyl-D-glutamyl-6-carboxy-L-lysyl-D-alanyl- D-alanine <-> UMP + Undecaprenyl-diphospho-N-acetylmuramoyl-L-alanyl-D-glutamyl-meso-2-6-diaminopimeloyl-D-alanyl-D-alanine in the cytosol. Udp-N-Acetylmuramoyl-L-Alanyl-Gamma-D-Glutamyl-Meso-2,6-Diaminopimeloyl-D-Alanyl-D-Alanine:Undecaprenyl-Phosphate Phospho-N-Acetylmuramoyl-Pentapeptide-Transferase (EC 2.7.8.13), encoded by bcv:Bcav_2413.
- Undecaprenyl-diphospho-N-acetylmuramoyl-L-alanyl-D-glutamyl-meso-2-6-diaminopimeloyl-D-alanyl-D-alanine + UDP-N-acetylglucosamine <-> Undecaprenyl-diphospho-N-acetylmuramoyl--N-acetylglucosamine-L-ala-D-glu-meso-2-6-diaminopimeloyl-D-ala-D-ala + UDP in the cytosol. Udp-N-Acetyl-D-Glucosamine:Undecaprenyl-Diphospho-N-Acetylmuramoyl-L-Alanyl-Gamma-D-Glutamyl-Meso-2,6-Diaminopimeloyl-D-Alanyl-D-Alanine 4-Beta-N-Acetylglucosaminlytransferase (EC 2.4.1.227), encoded by soo:FBF35_06540 or lxy:O159_16300.
- MurAc(oyl-L-Ala-D-gamma-Glu-L-Lys-D-Ala-D-Ala)-diphospho- undecaprenol + UDP-N-acetylglucosamine <-> Undecaprenyl-diphospho-N-acetylmuramoyl-(N-acetylglucosamine)-L-alanyl-gamma-D-glutamyl-L-lysyl-D-alanyl-D-alanine + UDP in the cytosol. Udp-N-Acetyl-D-Glucosamine:N-Acetyl-Alpha-D-Muramyl(Oyl-L-Ala-Gamma-D-Glu-L-Lys-D-Ala-D-Ala)-Diphosphoundecaprenol 4-Beta-N-Acetylglucosaminlytransferase (EC 2.4.1.227), encoded by soo:FBF35_06540 or lxy:O159_16300.

Subsystem: Peptidoglycan biosynthesis